Benzoate degradation - Komagataeibacter oboediens
KEGG pathway koi00362
Organism: Komagataeibacter oboediens (Prokaryotes > Bacteria > Alphaproteobacteria > Komagataeibacter)
Derived from the reference map by orthology, which does not show that the pathway is active here.
Class: Metabolism > Xenobiotics biodegradation and metabolism

Reactions
Cyclohexane-1-carboxylate => trans-4-Hydroxycyclohexanecarboxylate. Cyclohexane-1-carboxylate + 2 Reduced ferredoxin + Oxygen + 2 H+ <=> trans-4-Hydroxycyclohexanecarboxylate + 2 Oxidized ferredoxin + H2O (R13327, EC 1.14.15.40). Catalysed by 3-phenylpropionate/trans-cinnamate dioxygenase ferredoxin reductase component: LV478_11215; ferredoxin, 2Fe-2S: LV478_07650, LV478_11210.
2-Hydroxy-2,4-pentadienoate => 4-Hydroxy-2-oxopentanoate. 2-Hydroxy-2,4-pentadienoate + H2O <=> 4-Hydroxy-2-oxopentanoate (R02601, EC 4.2.1.80). Catalysed by 2-keto-4-pentenoate hydratase: LV478_12785.
3-Carboxy-cis,cis-muconate => 2-Carboxy-2,5-dihydro-5-oxofuran-2-acetate. 2-Carboxy-2,5-dihydro-5-oxofuran-2-acetate <=> 3-Carboxy-cis,cis-muconate (R03307, EC 5.5.1.2). Catalysed by 3-carboxy-cis,cis-muconate cycloisomerase: LV478_01440.
4-Methoxybenzoate => 4-Hydroxybenzoate. 4-Methoxybenzoate + Reduced acceptor + Oxygen <=> 4-Hydroxybenzoate + Formaldehyde + Acceptor + H2O (R01306, EC 1.14.99.15). Catalysed by 4-methoxybenzoate monooxygenase (O-demethylating): LV478_11250.
